Organism: Sorghum bicolor
Source: MapMan bin assignment (PLAZA 5.0)

Genes assigned to this bin (2):
- LOC8067718 (polynucleotide 5'-hydroxyl-kinase NOL9)
- LOC8078755 (polynucleotide 5'-hydroxyl-kinase NOL9)

MapMan bin: Protein biosynthesis > ribosome biogenesis > rRNA biosynthesis > ITS2 rRNA removal > polynucleotide kinase (GRC3)
Identifier: 17.1.1.9.2
Parent bin: Protein biosynthesis > ribosome biogenesis > rRNA biosynthesis > ITS2 rRNA removal
